Organism: Homo sapiens

Components:
- FKBP15 (FK506-binding protein 15, UniProt Q5T1M5)
- CCBE1 (Collagen and calcium-binding EGF domain-containing protein 1, UniProt Q6UXH8)
- ARRDC3 (Arrestin domain-containing protein 3, UniProt Q96B67)
- WWOX (WW domain-containing oxidoreductase, UniProt Q9NZC7)

hu.MAP: huMAP3_10031.1
Evidence: machine learning method evidence used in automatic assertion (ECO:0008004)

Complex: Predicted complex ARRDC3-CCBE1-FKBP15-WWOX
Complex Portal accession: CPX-13848